A KEGG organism pathway
Organism: Elizabethkingia ursingii (Prokaryotes > Bacteria > Bacteroidota > Elizabethkingia)
Genes are placed on KEGG's reference pathway by orthology. The organism may not use every step.

## Genes
BBD34_07545: preprotein translocase subunit SecY [K03076]
BBD34_11165: preprotein translocase subunit SecE [K03073]
BBD34_14440: preprotein translocase subunit SecG [K03075]
BBD34_19130: protein translocase subunit SecDF [K12257]
BBD34_10890: preprotein translocase subunit YajC [K03210]
BBD34_11960: preprotein translocase YidC [K03217]
secA (BBD34_09685): preprotein translocase subunit SecA [K03070; EC 7.4.2.8]
BBD34_04500: signal recognition particle protein [K03106; EC 3.6.5.4]
ffs (BBD34_02265): signal recognition particle sRNA small type [K01983]
BBD34_11460: signal recognition particle-docking protein FtsY [K03110]
BBD34_06815: preprotein translocase [K03116]
BBD34_02100: twin arginine-targeting protein translocase TatC [K03118]
BBD34_16515: S26 family signal peptidase [K03100; EC 3.4.21.89]
BBD34_10390: lipoprotein signal peptidase [K03101; EC 3.4.23.36]
BBD34_06010: hypothetical protein [K13280; EC 3.4.21.89]

The pathway described above: Protein export - Elizabethkingia ursingii
KEGG pathway ego03060
Class: Genetic Information Processing > Folding, sorting and degradation
